Pyridoxal 5'-phosphate salvage in Pontimonas salivibrio

Class: Cofactor metabolism. Proteins placed by automatic annotation (unreviewed entries).

Sub-pathway: pyridoxal 5'-phosphate from pyridoxine 5'-phosphate
Step 1 of 1: pyridoxal 5'-phosphate synthase (EC 1.4.3.5). Genes: pdxH (C3B54_11775, A0A2L2BQ26)
  pyridoxine 5'-phosphate + O2 = pyridoxal 5'-phosphate + H2O2 [RHEA:15149]
  pyridoxamine 5'-phosphate + O2 + H2O = pyridoxal 5'-phosphate + H2O2 + NH4(+) [RHEA:15817]
